D-gluconate degradation in Ogataea arabinofermentans

Class: Carbohydrate acid metabolism. Proteins placed by automatic annotation (unreviewed entries).

Member: gluconokinase (EC 2.7.1.12). Genes: CANARDRAFT_6503 (A0A1E4T5B5)
  D-gluconate + ATP = 6-phospho-D-gluconate + ADP + H(+) [RHEA:19433]
